L-histidine biosynthesis in Microbacterium lemovicicum

Class: Amino-acid biosynthesis. Proteins placed by automatic annotation (unreviewed entries).

Sub-pathway: L-histidine from 5-phospho-alpha-D-ribose 1-diphosphate
Step 1 of 9: ATP phosphoribosyltransferase (EC 2.4.2.17). Genes: hisG (CVS47_01353, A0A3Q9IZM6)
  1-(5-phospho-beta-D-ribosyl)-ATP + diphosphate = 5-phospho-alpha-D-ribose 1-diphosphate + ATP [RHEA:18473]
Step 2 of 9: phosphoribosyl-ATP diphosphatase (EC 3.6.1.31). Genes: hisE (CVS47_01354, A0A3S9W9L4)
  1-(5-phospho-beta-D-ribosyl)-ATP + H2O = 1-(5-phospho-beta-D-ribosyl)-5'-AMP + diphosphate + H(+) [RHEA:22828]
Step 3 of 9: phosphoribosyl-AMP cyclohydrolase (EC 3.5.4.19); phosphoribosyl-ATP diphosphatase (EC 3.6.1.31). Genes: hisI (CVS47_01351, A0A3Q9J321)
  1-(5-phospho-beta-D-ribosyl)-5'-AMP + H2O = 1-(5-phospho-beta-D-ribosyl)-5-[(5-phospho-beta-D-ribosylamino)methylideneamino]imidazole-4-carboxamide [RHEA:20049]
  1-(5-phospho-beta-D-ribosyl)-ATP + H2O = 1-(5-phospho-beta-D-ribosyl)-5'-AMP + diphosphate + H(+) [RHEA:22828]
Step 4 of 9: 1-(5-phosphoribosyl)-5-[(5-phosphoribosylamino)methylideneamino]imidazole-4-carboxamide isomerase (EC 5.3.1.16). Genes: hisA (CVS47_01084, A0A3S9W959)
  1-(5-phospho-beta-D-ribosyl)-5-[(5-phospho-beta-D-ribosylamino)methylideneamino]imidazole-4-carboxamide = 5-[(5-phospho-1-deoxy-D-ribulos-1-ylimino)methylamino]-1-(5-phospho-beta-D-ribosyl)imidazole-4-carboxamide [RHEA:15469]
Step 5 of 9: imidazole glycerol-phosphate synthase (EC 4.3.2.10). Genes: hisF (CVS47_01352, A0A3Q9IXU1)
  5-[(5-phospho-1-deoxy-D-ribulos-1-ylimino)methylamino]-1-(5-phospho-beta-D-ribosyl)imidazole-4-carboxamide + L-glutamine = D-erythro-1-(imidazol-4-yl)glycerol 3-phosphate + 5-amino-1-(5-phospho-beta-D-ribosyl)imidazole-4-carboxamide + L-glutamate + H(+) [RHEA:24793]
Step 5 of 9: imidazole glycerol-phosphate synthase (EC 4.3.2.10); glutaminase (EC 3.5.1.2). Genes: hisH (CVS47_01083, A0A3S9W8T0)
  5-[(5-phospho-1-deoxy-D-ribulos-1-ylimino)methylamino]-1-(5-phospho-beta-D-ribosyl)imidazole-4-carboxamide + L-glutamine = D-erythro-1-(imidazol-4-yl)glycerol 3-phosphate + 5-amino-1-(5-phospho-beta-D-ribosyl)imidazole-4-carboxamide + L-glutamate + H(+) [RHEA:24793]
  L-glutamine + H2O = L-glutamate + NH4(+) [RHEA:15889]
Step 6 of 9: imidazoleglycerol-phosphate dehydratase (EC 4.2.1.19). Genes: hisB (CVS47_01082, A0A3Q9J073)
  D-erythro-1-(imidazol-4-yl)glycerol 3-phosphate = 3-(imidazol-4-yl)-2-oxopropyl phosphate + H2O [RHEA:11040]
Step 7 of 9: histidinol-phosphate transaminase (EC 2.6.1.9). Genes: hisC (CVS47_01081, A0A3S9W8R6)
  L-histidinol phosphate + 2-oxoglutarate = 3-(imidazol-4-yl)-2-oxopropyl phosphate + L-glutamate [RHEA:23744]
Step 9 of 9: histidinol dehydrogenase (EC 1.1.1.23). Genes: hisD (CVS47_01188, A0A3S9W914)
  L-histidinol + 2 NAD(+) + H2O = L-histidine + 2 NADH + 3 H(+) [RHEA:20641]

Not placed at a step:
Other members. Genes: hpsN_2 (CVS47_01027, A0A3Q9IYI0), hpsN_1 (CVS47_01021, A0A3Q9IZ63)
